Central Metabolism in Pseudoxanthobacter soli DSM 19599
Subsystem of EMBL GEMs Pseudoxanthobacter soli DSM 19599, a genome-scale metabolic model of Pseudoxanthobacter soli DSM 19599. It holds 5 reactions and 9 genes.
The model file names no subsystems; reactions are grouped by the subsystem or pathway that their identifiers have in BiGG, VMH, KEGG or MetaCyc, so a group may be only a fragment of its pathway.

- FAD + Glycerol 3-phosphate => Dihydroxyacetone phosphate + FADH2 in the cytosol. Glycerol-3-phosphate dehydrogenase (FAD) (EC 1.1.99.5), encoded by WP_073627162.1 or WP_073632135.1.
- H+ + NADPH + Succinic semialdehyde <=> Gamma-hydroxybutyrate + NADP+ in the cytosol. Gamma-hydroxybutyrate dehydrogenase (NADPH) (EC 1.1.1.-, 1.1.1.), encoded by WP_084564844.1.
- Myo-Inositol + NAD+ => H+ + NADH + 2-Inosose in the cytosol. Inositol 2-dehydrogenase (EC 1.1.1.18), encoded by WP_073628428.1 or WP_073630870.1 or WP_073631940.1.
- Acetoacetate + Succinyl-CoA => Acetoacetyl-CoA + Succinate in the cytosol. 3-oxoacid CoA-transferase (Succinyl-CoA: acetoacetate) (EC 2.8.3.5), encoded by WP_073630415.1 or WP_073630417.1 or (WP_073630415.1 and WP_073630417.1).
- ATP + Phosphate + Pyruvate => AMP + H+ + Phosphoenolpyruvate + Diphosphate in the cytosol. Pyruvate,phosphate dikinase. (EC 2.7.9.1), encoded by WP_073625213.1.

Genes: WP_073627162.1, WP_073632135.1, WP_084564844.1, WP_073628428.1, WP_073630870.1, WP_073631940.1, WP_073630415.1, WP_073630417.1, WP_073625213.1